Acetyl-CoA biosynthesis in Massilia atriviolacea

Class: Metabolic intermediate biosynthesis. Proteins placed by automatic annotation (unreviewed entries).

Sub-pathway: acetyl-CoA from acetate
Step 1 of 2: acetate kinase (EC 2.7.2.1). Genes: ackA (EJB06_24945, A0A430HFU9), ackA (EJB06_02575, A0A430HTY3)
  acetate + ATP = acetyl phosphate + ADP [RHEA:11352]
